Oxidative Phosphorylation in Roseivivax halotolerans JCM 10271
Subsystem of EMBL GEMs Roseivivax halotolerans JCM 10271, a genome-scale metabolic model of Roseivivax halotolerans JCM 10271. It holds 18 reactions and 21 genes.
The model file names no subsystems; reactions are grouped by the subsystem or pathway that their identifiers have in BiGG, VMH, KEGG or MetaCyc, so a group may be only a fragment of its pathway.

1. Cytochrome oxidase bd (ubiquinol-8: 2 protons) (periplasm)
   2 H+ [cytosol] + 0.5 O2 [cytosol] + Ubiquinol-8 [cytosol] -> H2O [cytosol] + Ubiquinone-8 [cytosol] + 2 H+ [periplasm]
   Genes: WP_093010713.1 and WP_093010715.1

2. Glycerol-3-phosphate dehydrogenase (ubiquinone-8)
   Glycerol 3-phosphate + Ubiquinone-8 -> Dihydroxyacetone phosphate + Ubiquinol-8  (cytosol)
   Genes: WP_093009111.1 or WP_093013942.1

3. Glucose dehydrogenase (ubiquinone-8 as acceptor) (periplasm)
   Ubiquinone-8 [cytosol] + D-Glucose [periplasm] + H2O [periplasm] -> Ubiquinol-8 [cytosol] + D-Gluconate [periplasm] + H+ [periplasm]
   Genes: WP_093013114.1

4. L-Lactate dehydrogenase (ubiquinone), EC 1.1.2.3
   L-Lactate + Ubiquinone-8 -> Pyruvate + Ubiquinol-8  (cytosol)
   Genes: WP_093010604.1 or WP_093013933.1

5. L-Lactate dehydrogenase (menaquinone), EC 1.1.2.3
   L-Lactate + Menaquinone 8 -> Menaquinol 8 + Pyruvate  (cytosol)
   Genes: WP_093010604.1 or WP_093013933.1

6. NADH dehydrogenase (menaquinone-8 & 0 protons)
   H+ + Menaquinone 8 + NADH -> Menaquinol 8 + NAD+  (cytosol)
   Genes: WP_093010213.1 or WP_093010621.1

7. NADH dehydrogenase (ubiquinone-8 )
   H+ + NADH + Ubiquinone-8 -> NAD+ + Ubiquinol-8  (cytosol)
   Genes: WP_093010621.1

8. NADPH Quinone Reductase (Ubiquinone-8)
   H+ + NADPH + Ubiquinone-8 -> NADP+ + Ubiquinol-8  (cytosol)
   Genes: WP_093009336.1

9. NADPH Quinone Reductase (Menaquinone-8)
   H+ + Menaquinone 8 + NADPH -> Menaquinol 8 + NADP+  (cytosol)
   Genes: WP_093010213.1

10. NAD transhydrogenase, EC 1.6.1.3
   NAD+ + NADPH -> NADH + NADP+  (cytosol)
   Genes: WP_093010882.1 and WP_093010885.1

11. QRr
   H+ + NADPH + Ubiquinone -> NADP+ + Ubiquinol  (cytosol)
   Genes: WP_093009338.1

12. NAD(P) transhydrogenase, EC 1.6.1.1
   NADH [cytosol] + NADP+ [cytosol] + 2 H+ [extracellular space] -> 2 H+ [cytosol] + NAD+ [cytosol] + NADPH [cytosol]
   Genes: WP_093010882.1 and WP_093010885.1

13. NAD(P) transhydrogenase (periplasm), EC 1.6.1.1
   NADH [cytosol] + NADP+ [cytosol] + 2 H+ [periplasm] -> 2 H+ [cytosol] + NAD+ [cytosol] + NADPH [cytosol]
   Genes: WP_093010882.1 and WP_093010885.1

14. Thioredoxin reductase (NADPH), EC 1.8.1.9
   H+ + NADPH + Oxidized thioredoxin -> NADP+ + Reduced thioredoxin  (cytosol)
   Genes: WP_093009059.1 or WP_093010461.1 or WP_093011365.1 or (WP_093009077.1 and WP_093010461.1) or (WP_093010461.1 and WP_093011365.1)

15. CYO1a
   2 H+ [cytosol] + 2 Ferricytochrome c [cytosol] + Ubiquinol [cytosol] -> 2 H+ [extracellular space] + 2 Ferrocytochrome c C42H53FeN8O6S2 [cytosol] + Ubiquinone [cytosol]

16. CYO1b
   0.5 O2 + 2 Ferrocytochrome c C42H53FeN8O6S2 -> H2O + 2 Ferricytochrome c  (cytosol)
   Genes: WP_093009511.1 and WP_093009514.1 and WP_093009515.1 and WP_093010825.1

17. Dimethyl sulfoxide reductase (Demethylmenaquinol 8)
   2-Demethylmenaquinol 8 [cytosol] + Dimethyl sulfoxide [extracellular space] -> 2-Demethylmenaquinone 8 [cytosol] + Dimethyl sulfide [extracellular space] + H2O [extracellular space]

18. NADH dehydrogenase (demethylmenaquinone-8 & 0 protons)
   2-Demethylmenaquinone 8 + H+ + NADH -> 2-Demethylmenaquinol 8 + NAD+  (cytosol)
   Genes: WP_093010621.1